KBase model GCF_000015305.1: Starch and sucrose metabolism
Organism: Mycolicibacterium vanbaalenii PYR-1
13 reactions and 10 genes.
The model file names no subsystems; reactions are grouped by the subsystem or pathway that their identifiers have in BiGG, VMH, KEGG or MetaCyc, so a group may be only a fragment of its pathway.

- H2O + Maltose -> 2 D-Glucose in the cytosol. maltose glucohydrolase (EC 3.2.1.20), encoded by MVAN_RS12780.
- Maltose + Maltotetraose <-> D-Glucose + Maltopentaose in the cytosol. Amylomaltase (maltotetraose) (EC 2.4.1.25, 2.4.1.8, 3.2.1.20), encoded by MVAN_RS15935.
- Phosphate + TRHL <-> D-Glucose + beta-D-Glucose 1-phosphate in the cytosol. alpha,alpha-Trehalose:orthophosphate beta-D-glucosyltransferase (EC 2.4.1.64), encoded by MVAN_RS28935.
- Phosphate + Maltose <-> D-Glucose + beta-D-Glucose 1-phosphate in the cytosol. Maltose:phosphate 1-beta-D-glucosyltransferase (EC 2.4.1.8), encoded by MVAN_RS28935.
- Maltose + Maltopentaose <-> D-Glucose + Maltohexaose in the cytosol. Amylomaltase (maltopentaose) (EC 2.4.1.25, 2.4.1.8, 3.2.1.20), encoded by MVAN_RS15935.
- Maltose + Amylotriose <-> D-Glucose + Maltotetraose in the cytosol. Amylomaltase (maltotriose) (EC 2.4.1.25, 2.4.1.8, 3.2.1.20), encoded by MVAN_RS15935.
- beta-D-Glucose 1-phosphate <-> beta-D-Glucose 6-phosphate in the cytosol. beta-D-Glucose 1-phosphate 1,6-phosphomutase (EC 5.4.2.6), encoded by MVAN_RS28940.
- Maltose <-> TRHL in the cytosol. Maltose alpha-D-glucosylmutase (EC 5.4.99.16), encoded by MVAN_RS26040.
- ATP + Glucose-1-phosphate <-> PPi + ADPglucose in the cytosol. ATP:alpha-D-glucose-1-phosphate adenylyltransferase (EC 2.7.7.27), encoded by MVAN_RS22625.
- H2O + CELB -> 2 beta-D-Glucose in the cytosol. cellobiose glucohydrolase (EC 3.2.1.21), encoded by MVAN_RS25280.
- H2O + Trehalose 6-phosphate -> Phosphate + TRHL in the cytosol. Trehalose-6-phosphate phosphohydrolase (EC 3.1.3.12), encoded by MVAN_RS26715 and MVAN_RS20595.
- CTP + Glucose-1-phosphate <-> PPi + CDP-glucose in the cytosol. CTP:alpha-D-glucose-1-phosphate cytidylyltransferase (EC 2.7.7.33), encoded by MVAN_RS01110.
- H2O + CELB -> 2 D-Glucose in the cytosol. cellobiose glucohydrolase (EC 3.2.1.21, 3.2.1.74), encoded by MVAN_RS25280.